Pathway: Lysine biosynthesis - Bradyrhizobium septentrionale
KEGG pathway bsep00300
Organism: Bradyrhizobium septentrionale (Prokaryotes > Bacteria > Alphaproteobacteria > Bradyrhizobium)
Genes are placed on KEGG's reference pathway by orthology. The organism may not use every step.
Class: Metabolism > Amino acid metabolism

## Lysine biosynthesis, succinyl-DAP pathway, aspartate => lysine (module M00016, complete in this genome)
Step 1: L-Aspartate => 4-Phospho-L-aspartate. ATP + L-Aspartate <=> ADP + 4-Phospho-L-aspartate (R00480, EC 2.7.2.4). Catalysed by aspartate kinase: HAP48_0017590, HAP48_0040115.
Step 2: 4-Phospho-L-aspartate => L-Aspartate 4-semialdehyde. L-Aspartate 4-semialdehyde + Orthophosphate + NADP+ <=> 4-Phospho-L-aspartate + NADPH + H+ (R02291, EC 1.2.1.11). Catalysed by aspartate-semialdehyde dehydrogenase: HAP48_0014440, HAP48_0038810.
Step 3: L-Aspartate 4-semialdehyde => (2S,4S)-4-Hydroxy-2,3,4,5-tetrahydrodipicolinate. L-Aspartate 4-semialdehyde + Pyruvate <=> (2S,4S)-4-Hydroxy-2,3,4,5-tetrahydrodipicolinate + H2O (R10147, EC 4.3.3.7). Catalysed by 4-hydroxy-tetrahydrodipicolinate synthase: dapA (HAP48_0003850), HAP48_0004695, HAP48_0022555, HAP48_0025405, HAP48_0037175, dapA (HAP48_0041620), HAP48_0043550.
Step 4: (2S,4S)-4-Hydroxy-2,3,4,5-tetrahydrodipicolinate => 2,3,4,5-Tetrahydrodipicolinate. 2,3,4,5-Tetrahydrodipicolinate + NAD+ + H2O <=> (2S,4S)-4-Hydroxy-2,3,4,5-tetrahydrodipicolinate + NADH + H+ (R04198, EC 1.17.1.8). Catalysed by 4-hydroxy-tetrahydrodipicolinate reductase: dapB (HAP48_0015670). Alternatively: 2,3,4,5-Tetrahydrodipicolinate + NADP+ + H2O <=> (2S,4S)-4-Hydroxy-2,3,4,5-tetrahydrodipicolinate + NADPH + H+ (R04199, EC 1.17.1.8). Catalysed by 4-hydroxy-tetrahydrodipicolinate reductase: dapB.
Step 5: 2,3,4,5-Tetrahydrodipicolinate => N-Succinyl-2-L-amino-6-oxoheptanedioate. Succinyl-CoA + 2,3,4,5-Tetrahydrodipicolinate + H2O <=> CoA + N-Succinyl-2-L-amino-6-oxoheptanedioate (R04365, EC 2.3.1.117). Catalysed by 2,3,4,5-tetrahydropyridine-2,6-dicarboxylate N-succinyltransferase: dapD (HAP48_0012735), dapD (HAP48_0045825).
Step 6: N-Succinyl-2-L-amino-6-oxoheptanedioate <=> N-Succinyl-LL-2,6-diaminoheptanedioate. N-Succinyl-LL-2,6-diaminoheptanedioate + 2-Oxoglutarate <=> N-Succinyl-2-L-amino-6-oxoheptanedioate + L-Glutamate (R04475, EC 2.6.1.17). Catalysed by acetylornithine/N-succinyldiaminopimelate aminotransferase: HAP48_0011805, HAP48_0038190; N-succinyldiaminopimelate aminotransferase: HAP48_0034275.
Step 7: N-Succinyl-LL-2,6-diaminoheptanedioate => LL-2,6-Diaminoheptanedioate. N-Succinyl-LL-2,6-diaminoheptanedioate + H2O <=> Succinate + LL-2,6-Diaminoheptanedioate (R02734, EC 3.5.1.18). Catalysed by succinyl-diaminopimelate desuccinylase: dapE (HAP48_0012745).
Step 8: LL-2,6-Diaminoheptanedioate <=> meso-2,6-Diaminoheptanedioate (R02735, EC 5.1.1.7). Catalysed by diaminopimelate epimerase: dapF (HAP48_0014295).
Step 9: meso-2,6-Diaminoheptanedioate => L-Lysine. meso-2,6-Diaminoheptanedioate <=> L-Lysine + CO2 (R00451, EC 4.1.1.20). Catalysed by diaminopimelate decarboxylase: lysA (HAP48_0010210).

## Further reactions
- 2-Oxoadipate <=> L-2-Aminoadipate. L-2-Aminoadipate + 2-Oxoglutarate <=> 2-Oxoadipate + L-Glutamate (R01939, EC 2.6.1.39). Catalysed by 2-aminoadipate transaminase: HAP48_0028825.
- meso-2,6-Diaminoheptanedioate => UDP-N-acetylmuramoyl-L-alanyl-gamma-D-glutamyl-meso-2,6-diaminopimelate. ATP + UDP-N-acetylmuramoyl-L-alanyl-D-glutamate + meso-2,6-Diaminoheptanedioate <=> ADP + Orthophosphate + UDP-N-acetylmuramoyl-L-alanyl-gamma-D-glutamyl-meso-2,6-diaminopimelate (R02788, EC 6.3.2.13). Catalysed by UDP-N-acetylmuramoyl-L-alanyl-D-glutamate--2,6-diaminopimelate ligase: HAP48_0002815.
- UDP-N-acetylmuramoyl-L-alanyl-gamma-D-glutamyl-meso-2,6-diaminopimelate => UDP-N-acetylmuramoyl-L-alanyl-D-glutamyl-6-carboxy-L-lysyl-D-alanyl-D-alanine. ATP + UDP-N-acetylmuramoyl-L-alanyl-gamma-D-glutamyl-meso-2,6-diaminopimelate + D-Alanyl-D-alanine <=> ADP + Orthophosphate + UDP-N-acetylmuramoyl-L-alanyl-D-glutamyl-6-carboxy-L-lysyl-D-alanyl-D-alanine (R04617, EC 6.3.2.10). Catalysed by UDP-N-acetylmuramoyl-tripeptide--D-alanyl-D-alanine ligase: HAP48_0002810.
- L-Homoserine <=> L-Aspartate 4-semialdehyde. L-Homoserine + NAD+ <=> L-Aspartate 4-semialdehyde + NADH + H+ (R01773, EC 1.1.1.3). Catalysed by homoserine dehydrogenase: HAP48_0037130.
- L-Homoserine <=> L-Aspartate 4-semialdehyde. L-Homoserine + NADP+ <=> L-Aspartate 4-semialdehyde + NADPH + H+ (R01775, EC 1.1.1.3). Catalysed by homoserine dehydrogenase: HAP48_0037130.

## Compounds on the reference map, across all species
Acetyl-CoA; 2-Oxoglutarate; L-Lysine; L-Aspartate; L-Homoserine; 2-Oxoadipate; L-Aspartate 4-semialdehyde; N6-(L-1,3-Dicarboxypropyl)-L-lysine; LL-2,6-Diaminoheptanedioate; meso-2,6-Diaminoheptanedioate; L-2-Aminoadipate; (R)-2-Hydroxybutane-1,2,4-tricarboxylate; 4-Phospho-L-aspartate; L-2-Amino-6-oxoheptanedioate; 2,3,4,5-Tetrahydrodipicolinate; (Z)-But-1-ene-1,2,4-tricarboxylate; L-2-Aminoadipate 6-semialdehyde; N6-Acetyl-LL-2,6-diaminoheptanedioate; N-Succinyl-LL-2,6-diaminoheptanedioate; N-Succinyl-2-L-amino-6-oxoheptanedioate; UDP-N-acetylmuramoyl-L-alanyl-gamma-D-glutamyl-meso-2,6-diaminopimelate; UDP-N-acetylmuramoyl-L-alanyl-D-glutamyl-6-carboxy-L-lysyl-D-alanyl-D-alanine; alpha-Aminoadipoyl-S-acyl enzyme; N-Acetyl-L-2-amino-6-oxopimelate; L-2-Aminoadipate adenylate; Homoisocitrate; L-Pyrrolysine; LysW-gamma-L-alpha-aminoadipate; LysW-gamma-L-alpha-aminoadipyl 6-phosphate; LysW-gamma-L-alpha-aminoadipate 6-semialdehyde; LysW-gamma-L-lysine; (2S,4S)-4-Hydroxy-2,3,4,5-tetrahydrodipicolinate; (2R,3R)-3-Methylornithine; (2R,3R)-3-Methylornithinyl-N6-lysine; (2R,3R)-3-Methylglutamyl-5-semialdehyde-N6-lysine

## Modules complete in this genome
- Lysine biosynthesis, succinyl-DAP pathway, aspartate => lysine (M00016)

## Related pathways
- Glycolysis / Gluconeogenesis; Citrate cycle (TCA cycle); Alanine, aspartate and glutamate metabolism; Glycine, serine and threonine metabolism; Lysine degradation; Peptidoglycan biosynthesis; Pyruvate metabolism
